Organism: Punica granatum
Source: MapMan bin assignment (PLAZA 5.0)

Genes assigned to this bin (4):
PGR004G0320, PGR083G1711, PGR142G4355, PGR142G4399

MapMan bin: Vesicle trafficking > ER export trafficking > Coat protein II (COPII) coatomer machinery > coat protein complex > Sec23/24 cargo adaptor subcomplex > component Sec23
Identifier: 22.1.1.1.3.1
Parent bin: Vesicle trafficking > ER export trafficking > Coat protein II (COPII) coatomer machinery > coat protein complex > Sec23/24 cargo adaptor subcomplex
